flavonoid biosynthesis (in equisetum)

Organism: Lactuca sativa
Source: LettuceCyc enzyme list, placed on PMN pathways by enzyme name (computationally predicted pathway/genome database)

Identifier: PWY-6787
Pathway class: Flavonoid Biosynthesis
Evidence in the reference record: computational

Summary (from the reference record of this pathway):
Flavonoids are secondary metabolites formed from phenylpropanoid and fatty acid derivatives and have important functions, acting as UV-B protectors [PMID 11724379], attractors of pollinators and seed dispersers, insect feeding attractors, anti-feedants, signal molecules in legume-rhizobium bacteria interactions [PMID 3738520], and fungicides. Flavonoids have also received a lot of attention due to their effect of human health. In some plant species, flavonoids are required for fertility, but this is not the case in Arabidopsis [PMID 8672888]. Biosynthesis is thought to occur in the cytoplasm through enzymes that are associated with the endoplasmatic reticulum membranes [PMID 3321063] where the enzymes form a large, macromolecular complex [PMID 10536025]. The structure of the major flavonoids in Arabidopsis have recently been described [PMID 10514319]. Under greenhouse conditions, only kaempferol glycosides accumulate in Arabidopsis. With higher UV exposure, quercetin metabolites can be detected as well [PMID 10514319]. Most flavonoids accumulate in the vacuole, the cuticular wax and in the cell wall [PMID 10975502]. Flavonoids are secondary metabolites formed from phenylpropanoid and fatty acid derivatives and have important functions, acting as UV-B protectors [PMID 11724379], attractors of pollinators and seed dispersers, insect feeding attractors, anti-feedants, signal molecules in legume-rhizobium bacteria interactions [PMID 3738520], and fungicides. Flavonoids have also received a lot of attention due to their effect of human health. In some plant species, flavonoids are required for fertility, but this is not the case in Arabidopsis [PMID 8672888]. Biosynthesis is thought to occur in the cytoplasm through enzymes that are associated with the endoplasmic reticulum membranes [PMID 3321063] where the enzymes form a large, macromolecular complex [PMID 10536025]. The structure of the major flavonoids in Arabidopsis have recently been described [PMID 10514319]. Under greenhouse conditions, only kaempferol glycosides accumulate in Arabidopsis. With higher UV exposure, quercetin metabolites can be detected as well [PMID 10514319]. Most flavonoids accumulate in the vacuole, the cuticular wax and in the cell wall [PMID 10975502]. Flavonoids constitute a relatively diverse family of aromatic molecules that are derived from Phenylalanine and malonyl-coenzyme A (CoA; via the fatty acidic pathway). [PMID 11402179] There are six major subgroups found in most higher plants: the chalcones, flavones, flavonols, flavandiols, anthocyanins, and condensed tannins (proanthocyanidins); a seventh group, the aurones, are not ubiquitos. Isoflavonoids are found mostly in legumes but also in a small number of non-legume plants and another specialized form of flavonoids, the phlobaphenes (monomers: 3-deoxyanthocyanins), have been detected in only a few species so far. Stilbenes, closely related to flavonoids, are synthesized by yet another group of unrelated species. About this pathway Equisetum arvense L (horsetail) grows in moist areas of temperate regions. The shoot has high levels of silicate and has been traditionally used as a cleansing agent. It is also used for a wide range of medicinal uses as it has a number of secondary metabolites that are bioactive agents[PMID 21301385]. The infertile shoots posses high levels of flavonoids, caffeic esters and complex glucosides. The fertile portion or the sporophyte lacks flavonoids. The equisetum flavonoids were shown to have antioxidant, germination-inhibitory and hepatoprotective effects [PMID 20170379], [PMID 20011829]. The protoflavones; protoapigenin and protogenkwaninare are promising anticarcinogenic agents. This pathway shows the flavonoid biosynthesis in infertile shoots of horsetail. 2-oxoglutarate-dependent dioxygenases convert flavonones, like NAR or eriodictyol, to flavones, dihydroflavonols and flavonols. The expression of flavone synthase I was demonstrated for the first time to occur in a plant taxon outside of Apiaceae [PMID 21353683].

Reaction steps:
1. 3 H+ + (E)-4-coumaroyl-CoA + 3 malonyl-CoA => naringenin chalcone + 3 CO2 + 4 coenzyme A (EC 2.3.1.74; NARINGENIN-CHALCONE-SYNTHASE-RXN)
   enzyme: naringenin-chalcone synthase, encoded by LSAT_1_V5_GN_2_42901, LSAT_1_V5_GN_2_43721, LSAT_1_V5_GN_2_76880, LSAT_1_V5_GN_2_43780, LSAT_1_V5_GN_2_42941, LSAT_1_V5_GN_2_43681, LSAT_1_V5_GN_4_147220, LSAT_1_V5_GN_2_42860, LSAT_1_V5_GN_2_42881
2. naringenin chalcone => (2S)-naringenin (EC 5.5.1.6; APIGNAR-RXN)
   enzyme: Chalcone isomerase, encoded by LSAT_1_V5_GN_5_187880, LSAT_1_V5_GN_6_40701, LSAT_1_V5_GN_7_100481, LSAT_1_V5_GN_6_40681, LSAT_1_V5_GN_8_11480, LSAT_1_V5_GN_9_66221, LSAT_1_V5_GN_2_76781
3. (2S)-naringenin + dioxygen + NADPH => (2S)-eriodictyol + NADP+ + H2O (EC 1.14.14.82; RXN-7652)
   enzyme: flavonoid 3'-monooxygenase, encoded by LSAT_1_V5_GN_4_3360, LSAT_1_V5_GN_4_171301, LSAT_1_V5_GN_5_22780, LSAT_1_V5_GN_5_23101, LSAT_1_V5_GN_5_136321, LSAT_1_V5_GN_5_22340, LSAT_1_V5_GN_7_561, LSAT_1_V5_GN_1_16981, LSAT_1_V5_GN_1_14641
4. (2S)-eriodictyol + dioxygen + 2-oxoglutarate => (+)-taxifolin + CO2 + succinate (EC 1.14.11.9; RXN-7775)
   no enzyme is linked to this step in the database
5. (+)-taxifolin + 2-oxoglutarate + dioxygen => quercetin + succinate + CO2 + H2O (EC 1.14.20.6; RXN-527)
   enzyme: Flavonol synthase, encoded by LSAT_1_V5_GN_2_72841, LSAT_1_V5_GN_4_108460, LSAT_1_V5_GN_4_110260, LSAT_1_V5_GN_5_149321, LSAT_1_V5_GN_1_111020, LSAT_1_V5_GN_1_72821, LSAT_1_V5_GN_9_34781, LSAT_1_V5_GN_8_11840, LSAT_1_V5_GN_8_117441, LSAT_1_V5_GN_2_124860
6. H+ + (2S)-eriodictyol + NADPH + dioxygen => (2S)-dihydrotricetin + NADP+ + H2O (EC 1.14.13.88; RXN-7921)
   no enzyme is linked to this step in the database
   follows step 3
7. (2S)-eriodictyol + 2-oxoglutarate + dioxygen => luteolin + succinate + CO2 + H2O (EC 1.14.11.22; RXN-7687)
   enzyme: flavone synthase, encoded by LSAT_1_V5_GN_9_70860
   follows step 3
8. (2S)-naringenin + 2-oxoglutarate + dioxygen => (+)-dihydrokaempferol + succinate + CO2 (EC 1.14.11.9; NARINGENIN-3-DIOXYGENASE-RXN)
   no enzyme is linked to this step in the database
   follows step 2
9. (+)-dihydrokaempferol + 2-oxoglutarate + dioxygen => kaempferol + succinate + CO2 + H2O + H+ (EC 1.14.11.23; RXN1F-93)
   enzyme: Flavonol synthase, encoded by LSAT_1_V5_GN_2_72841, LSAT_1_V5_GN_4_108460, LSAT_1_V5_GN_4_110260, LSAT_1_V5_GN_5_149321, LSAT_1_V5_GN_1_111020, LSAT_1_V5_GN_1_72821, LSAT_1_V5_GN_9_34781, LSAT_1_V5_GN_8_11840, LSAT_1_V5_GN_8_117441, LSAT_1_V5_GN_2_124860
10. (2S)-naringenin + 2-oxoglutarate + dioxygen => apigenin + succinate + CO2 + H2O + H+ (EC 1.14.11.22; RXN-7686)
   enzyme: flavone synthase, encoded by LSAT_1_V5_GN_9_70860
   follows step 2

Genes (36): LSAT_1_V5_GN_2_42901, LSAT_1_V5_GN_2_43721, LSAT_1_V5_GN_2_76880, LSAT_1_V5_GN_2_43780, LSAT_1_V5_GN_2_42941, LSAT_1_V5_GN_2_43681, LSAT_1_V5_GN_4_147220, LSAT_1_V5_GN_2_42860, LSAT_1_V5_GN_2_42881, LSAT_1_V5_GN_5_187880, LSAT_1_V5_GN_6_40701, LSAT_1_V5_GN_7_100481, LSAT_1_V5_GN_6_40681, LSAT_1_V5_GN_8_11480, LSAT_1_V5_GN_9_66221, LSAT_1_V5_GN_2_76781, LSAT_1_V5_GN_4_3360, LSAT_1_V5_GN_4_171301, LSAT_1_V5_GN_5_22780, LSAT_1_V5_GN_5_23101, LSAT_1_V5_GN_5_136321, LSAT_1_V5_GN_5_22340, LSAT_1_V5_GN_7_561, LSAT_1_V5_GN_1_16981, LSAT_1_V5_GN_1_14641, LSAT_1_V5_GN_2_72841, LSAT_1_V5_GN_4_108460, LSAT_1_V5_GN_4_110260, LSAT_1_V5_GN_5_149321, LSAT_1_V5_GN_1_111020, LSAT_1_V5_GN_1_72821, LSAT_1_V5_GN_9_34781, LSAT_1_V5_GN_8_11840, LSAT_1_V5_GN_8_117441, LSAT_1_V5_GN_2_124860, LSAT_1_V5_GN_9_70860
